# Homologous recombination - Corynebacterium marquesiae YSMAA1_1_H4
KEGG pathway cmau03440
Organism: Corynebacterium marquesiae YSMAA1_1_H4 (Prokaryotes > Bacteria > Actinomycetota > Mycobacteriales)
Projected from a reference pathway through KEGG orthologs, so not all of it need apply to this organism.
Only part of this genome's gene assignments is listed here.
Class: Genetic Information Processing > Replication and repair

Homologous recombination (HR) is essential for the accurate repair of DNA double-strand breaks (DSBs), potentially lethal lesions. HR takes place in the late S-G2 phase of the cell cycle and involves the generation of a single-stranded region of DNA, followed by strand invasion, formation of a Holliday junction, DNA synthesis using the intact strand as a template, branch migration and resolution. It is investigated that RecA/Rad51 family proteins play a central role. The breast cancer susceptibility protein Brca2 and the RecQ helicase BLM (Bloom syndrome mutated) are tumor suppressors that maintain genome integrity, at least in part, through HR.

## Genes
  recA (ACKFR3_10425): recombination protein RecA [K03553]
